Organism: Gadus morhua. Proteins placed by automatic annotation (unreviewed entries).

Sub-pathway: lanosterol from farnesyl diphosphate
Step 1 of 3: squalene synthase (EC 2.5.1.21). Genes: fdft1 (A0A8C4ZBS1)
  2 (2E,6E)-farnesyl diphosphate + NADPH + H(+) = squalene + 2 diphosphate + NADP(+) [RHEA:32295]
  2 (2E,6E)-farnesyl diphosphate + NADH + H(+) = squalene + 2 diphosphate + NAD(+) [RHEA:32299]
  presqualene diphosphate + NADH + H(+) = squalene + diphosphate + NAD(+) [RHEA:22228]
  2 (2E,6E)-farnesyl diphosphate = presqualene diphosphate + diphosphate [RHEA:22672]
  presqualene diphosphate + NADPH + H(+) = squalene + diphosphate + NADP(+) [RHEA:22232]
Step 1 of 3: squalene synthase (EC 2.5.1.21). Genes: fdft1 (A0A8C5CDW0)
  2 (2E,6E)-farnesyl diphosphate + NADPH + H(+) = squalene + 2 diphosphate + NADP(+) [RHEA:32295]
  2 (2E,6E)-farnesyl diphosphate + NADH + H(+) = squalene + 2 diphosphate + NAD(+) [RHEA:32299]
  2 (2E,6E)-farnesyl diphosphate = presqualene diphosphate + diphosphate [RHEA:22672]
  presqualene diphosphate + NADH + H(+) = squalene + diphosphate + NAD(+) [RHEA:22228]
  presqualene diphosphate + NADPH + H(+) = squalene + diphosphate + NADP(+) [RHEA:22232]
Step 2 of 3: squalene monooxygenase (EC 1.14.14.17). Genes: sqlea (A0A8C4Z6G4)
  squalene + reduced [NADPH--hemoprotein reductase] + O2 = (S)-2,3-epoxysqualene + oxidized [NADPH--hemoprotein reductase] + H2O + H(+) [RHEA:25282]

Pathway: lanosterol biosynthesis (terpene metabolism) in Gadus morhua.
